Organism: Aquilegia coerulea
Source: AcoeruleaCyc enzyme list, placed on PMN pathways by enzyme name (computationally predicted pathway/genome database)

Reaction steps:
1. violaxanthin => trans-neoxanthin (EC 5.3.99.9)
   enzyme: neoxanthin synthase, encoded by Aqcoe3G035400
2. trans-neoxanthin => 9'-cis-neoxanthin (EC 5.2.1)
   no enzyme is linked to this step in the database

Genes (1): Aqcoe3G035400

Pathway name: neoxanthin biosynthesis

Identifier: PWY-6809
Pathway class: C40 Carotenoid Biosynthesis
Linked pathways: violaxanthin -> violaxanthin, antheraxanthin and zeaxanthin interconversion
Expected taxonomic range: Viridiplantae
References: PMID 11029576, 11094161

Summary (from the reference record of this pathway):
Neoxanthin is an allenic xanthophyll recognized as the last product of carotenoid synthesis in green plants [PMID 11029576]. Neoxanthin is believed to play two key roles: i) it is a part of the light-harvesting complex (LHC) ii) it is a precursor to the plant growth hormone abscisic acid (ABA) [PMID 11094161]. Loss of neoxanthin in parasitic plants like Cuscuta, and its impact on LHC, is under investigations [PMID 14610095]. Neoxanthin synthase catalyzes the conversion of the di-epoxidated precursor violaxanthin into trans-neoxanthin. The enzyme has been isolated from Solanum tuberosum (potato) and Solanum lycopersicum (tomato)" [PMID 11029576].
